Alpha-ribazole biosynthesis in Cereibacter changlensis JA139

Class: Nucleoside biosynthesis. Proteins placed by automatic annotation (unreviewed entries).

Sub-pathway: alpha-ribazole from 5,6-dimethylbenzimidazole
Step 1 of 2: nicotinate-nucleotide--dimethylbenzimidazole phosphoribosyltransferase (EC 2.4.2.21). Genes: cobT (C5F48_07015, A0A2T4JWW4)
  5,6-dimethylbenzimidazole + nicotinate beta-D-ribonucleotide = alpha-ribazole 5'-phosphate + nicotinate + H(+) [RHEA:11196]
